Sphingolipid metabolism in Puccinia graminis f. sp. tritici CRL 75-36-700-3

Class: Lipid metabolism. Proteins placed by automatic annotation (unreviewed entries).

Other members. Genes: PGTG_07693 (E3KD58), PGTG_20281 (E3NXM8), PGTG_21479 (H6QRT2)
